Pathway: Cytoskeleton in muscle cells - Drepanopeziza brunnea
KEGG pathway mbe04820
Organism: Drepanopeziza brunnea (Eukaryotes > Fungi > Ascomycetes > Leotiomycetes)
Projected from a reference pathway through KEGG orthologs, so not all of it need apply to this organism.
Class: Cellular Processes > Cell motility

Genes
* MBM_04346: AMP deaminase 3 [K01490; EC 3.5.4.6]
* MBM_04409: Na,H/K antiporter P-type ATPase [K01539; EC 7.2.2.13]
* MBM_06236: enolase [K01689; EC 4.2.1.11]
* MBM_07649: myosin type II heavy chain [K10352]
* MBM_06484: F-actin-capping protein subunit alpha [K10364]
* MBM_02424: F-actin capping protein beta subunit [K10365]
